Nicotinate and nicotinamide metabolism - Mycolicibacterium phlei
KEGG pathway mphl00760
Organism: Mycolicibacterium phlei (Prokaryotes > Bacteria > Actinomycetota > Mycolicibacterium)
Genes are placed on KEGG's reference pathway by orthology. The organism may not use every step.
Only part of this genome's gene assignments is listed here.
Class: Metabolism > Metabolism of cofactors and vitamins

## NAD biosynthesis, aspartate => quinolinate => NAD (module M00115, complete in this genome)
Step 1: L-Aspartate => Iminoaspartate. L-Aspartate + Oxygen <=> Iminoaspartate + Hydrogen peroxide (R00481, EC 1.4.3.16). Catalysed by L-aspartate oxidase: nadB_1 (MPHLCCUG_02816).
Step 2: Iminoaspartate => Quinolinate. Quinolinate + 2 H2O + Orthophosphate <=> Iminoaspartate + Glycerone phosphate (R04292, EC 2.5.1.72). Catalysed by quinolinate synthase: nadA (MPHLCCUG_02817).
Step 3: Quinolinate => Nicotinate D-ribonucleotide. Nicotinate D-ribonucleotide + Diphosphate + CO2 <=> Quinolinate + 5-Phospho-alpha-D-ribose 1-diphosphate (R03348, EC 2.4.2.19). Catalysed by nicotinate-nucleotide pyrophosphorylase (carboxylating): nadC (MPHLCCUG_02815).
Step 4: Nicotinate D-ribonucleotide <=> Deamino-NAD+. ATP + Nicotinate D-ribonucleotide <=> Diphosphate + Deamino-NAD+ (R03005, EC 2.7.7.18). Catalysed by nicotinate-nucleotide adenylyltransferase: nadD (MPHLCCUG_03567).
Step 5: Deamino-NAD+ => NAD+. ATP + Deamino-NAD+ + L-Glutamine + H2O <=> AMP + Diphosphate + NAD+ + L-Glutamate (R00257, EC 6.3.5.1). Catalysed by NAD+ synthase (glutamine-hydrolysing): nadE (MPHLCCUG_03588).

## Further reactions
  Maleic acid <=> Fumarate (R01087, EC 5.2.1.1). Catalysed by maleate isomerase: maiA (MPHLCCUG_04301).
  Succinate semialdehyde => Succinate. Succinate semialdehyde + NAD+ + H2O <=> Succinate + NADH + H+ (R00713, EC 1.2.1.16). Catalysed by succinate-semialdehyde dehydrogenase / glutarate-semialdehyde dehydrogenase: gabD1 (MPHLCCUG_00703), gabD_1 (MPHLCCUG_00929), davD (MPHLCCUG_05119).
  Succinate semialdehyde => Succinate. Succinate semialdehyde + NADP+ + H2O <=> Succinate + NADPH + H+ (R00714, EC 1.2.1.16, 1.2.1.79). Catalysed by succinate-semialdehyde dehydrogenase / glutarate-semialdehyde dehydrogenase: gabD1, gabD_1, davD.
  Nicotinate D-ribonucleotide <=> Nicotinate. Nicotinate D-ribonucleotide + Diphosphate + ADP + Orthophosphate <=> Nicotinate + 5-Phospho-alpha-D-ribose 1-diphosphate + ATP + H2O + H+ (R01724, EC 6.3.4.21). Catalysed by nicotinate phosphoribosyltransferase: pncB1 (MPHLCCUG_03888).
  Nicotinate D-ribonucleotide => Nicotinate D-ribonucleoside. Nicotinate D-ribonucleotide + H2O <=> Nicotinate D-ribonucleoside + Orthophosphate (R03346, EC 3.1.3.5). Catalysed by 5'-nucleotidase: MPHLCCUG_01997; 5'-nucleotidase: nagD_1 (MPHLCCUG_02139).
  Nicotinate D-ribonucleoside <=> Nicotinate. Nicotinate D-ribonucleoside + Orthophosphate <=> Nicotinate + alpha-D-Ribose 1-phosphate + H+ (R02295, EC 2.4.2.1). Catalysed by purine-nucleoside phosphorylase: punA (MPHLCCUG_01522).
  Deamino-NAD+ => Nicotinate D-ribonucleotide. Deamino-NAD+ + H2O <=> AMP + Nicotinate D-ribonucleotide (R03004, EC 3.6.1.22, 3.6.1.9). Catalysed by NAD+ diphosphatase: nudC (MPHLCCUG_01703); nucleoside triphosphate diphosphatase: mazG (MPHLCCUG_04358).
  Nicotinamide => Nicotinate. Nicotinamide + H2O <=> Nicotinate + Ammonia (R01268, EC 3.5.1.19). Catalysed by nicotinamidase/pyrazinamidase: nicF_2 (MPHLCCUG_04950).
  NAD+ => Nicotinamide D-ribonucleotide. NAD+ + H2O <=> AMP + Nicotinamide D-ribonucleotide (R00103, EC 3.6.1.22, 3.6.1.9). Catalysed by NAD+ diphosphatase: nudC; nucleoside triphosphate diphosphatase: mazG.
  Nicotinamide D-ribonucleotide <=> NAD+. ATP + Nicotinamide D-ribonucleotide <=> Diphosphate + NAD+ (R00137, EC 2.7.7.18). Catalysed by nicotinate-nucleotide adenylyltransferase: nadD.
  NAD+ => NADP+. ATP + NAD+ <=> ADP + NADP+ (R00104, EC 2.7.1.23). Catalysed by NAD+ kinase: ppnK (MPHLCCUG_02273).
  NAD+ <=> NADP+. NADPH + NAD+ <=> NADP+ + NADH (R00112, EC 1.6.1.1). Catalysed by NAD(P) transhydrogenase: sthA (MPHLCCUG_03121).
  NAD+ => Nicotinamide. NAD+ + Histone N6-acetyl-L-lysine + H2O <=> Nicotinamide + Histone-L-lysine + O-Acetyl-ADP-ribose + H+ (R10633, EC 2.3.1.286). Catalysed by NAD-dependent protein deacetylase/lipoamidase: cobB_3 (MPHLCCUG_04128).
  NAD+ => Nicotinamide. NAD+ + Protein N6-acetyl-L-lysine + H2O <=> Nicotinamide + Protein lysine + O-Acetyl-ADP-ribose + H+ (R10634, EC 2.3.1.286). Catalysed by NAD-dependent protein deacetylase/lipoamidase: cobB_3.
  NAD+ <=> NADP+. NADPH + NAD+ + H+ <=> NADP+ + NADH + H+ (R13176, EC 7.1.1.1). Catalysed by proton-translocating NAD(P)+ transhydrogenase subunit alpha: pntAA (MPHLCCUG_00079), pntA (MPHLCCUG_00080); proton-translocating NAD(P)+ transhydrogenase subunit beta: pntB (MPHLCCUG_00081).
  Nicotinamide D-ribonucleotide => Nicotinate D-ribonucleotide. Nicotinamide D-ribonucleotide + H2O <=> Nicotinate D-ribonucleotide + Ammonia (R02322, EC 3.5.1.42). Catalysed by nicotinamide-nucleotide amidase: cinA_1 (MPHLCCUG_03154).
  Nicotinamide D-ribonucleotide => Nicotinamide-beta-riboside. Nicotinamide D-ribonucleotide + H2O <=> Nicotinamide-beta-riboside + Orthophosphate (R02323, EC 3.1.3.5). Catalysed by 5'-nucleotidase: MPHLCCUG_01997; 5'-nucleotidase: nagD_1.
  Nicotinamide-beta-riboside <=> Nicotinamide. Nicotinamide-beta-riboside + Orthophosphate <=> Nicotinamide + alpha-D-Ribose 1-phosphate (R02294, EC 2.4.2.1). Catalysed by purine-nucleoside phosphorylase: punA.

## Modules complete in this genome
  NAD biosynthesis, aspartate => quinolinate => NAD (M00115)
